# Fatty acid degradation - Yersinia rochesterensis
KEGG pathway ykr00071
Organism: Yersinia rochesterensis (Prokaryotes > Bacteria > Enterobacteria > Yersinia)
Genes are placed on KEGG's reference pathway by orthology. The organism may not use every step.
Class: Metabolism > Lipid metabolism

## beta-Oxidation (module M00087, complete in this genome)
1) Palmitoyl-CoA => trans-Hexadec-2-enoyl-CoA. Palmitoyl-CoA + FAD <=> trans-Hexadec-2-enoyl-CoA + FADH2 (R01279, EC 1.3.99.-). Catalysed by acyl-CoA dehydrogenase: CH54_3579.
2) trans-Hexadec-2-enoyl-CoA <=> (S)-3-Hydroxyhexadecanoyl-CoA. (S)-3-Hydroxyhexadecanoyl-CoA <=> trans-Hexadec-2-enoyl-CoA + H2O (R04738, EC 4.2.1.17). Catalysed by 3-hydroxyacyl-CoA dehydrogenase / enoyl-CoA hydratase / 3-hydroxybutyryl-CoA epimerase: fadJ (CH54_3859); 3-hydroxyacyl-CoA dehydrogenase / enoyl-CoA hydratase / 3-hydroxybutyryl-CoA epimerase / enoyl-CoA isomerase: fadB (CH54_2852).
3) (S)-3-Hydroxyhexadecanoyl-CoA <=> 3-Oxopalmitoyl-CoA. (S)-3-Hydroxyhexadecanoyl-CoA + NAD+ <=> 3-Oxopalmitoyl-CoA + NADH + H+ (R04737, EC 1.1.1.35). Catalysed by 3-hydroxyacyl-CoA dehydrogenase / enoyl-CoA hydratase / 3-hydroxybutyryl-CoA epimerase: fadJ; 3-hydroxyacyl-CoA dehydrogenase / enoyl-CoA hydratase / 3-hydroxybutyryl-CoA epimerase / enoyl-CoA isomerase: fadB.
4) 3-Oxopalmitoyl-CoA <=> Tetradecanoyl-CoA + Acetyl-CoA. Tetradecanoyl-CoA + Acetyl-CoA <=> CoA + 3-Oxopalmitoyl-CoA (R03991, EC 2.3.1.16). Catalysed by acetyl-CoA acyltransferase: fadA (CH54_2851), fadI (CH54_3858).
5) Tetradecanoyl-CoA => trans-Tetradec-2-enoyl-CoA. Tetradecanoyl-CoA + FAD <=> trans-Tetradec-2-enoyl-CoA + FADH2 (R03990, EC 1.3.99.-). Catalysed by acyl-CoA dehydrogenase: CH54_3579.
6) trans-Tetradec-2-enoyl-CoA <=> (S)-3-Hydroxytetradecanoyl-CoA. (S)-3-Hydroxytetradecanoyl-CoA <=> trans-Tetradec-2-enoyl-CoA + H2O (R04740, EC 4.2.1.17). Catalysed by 3-hydroxyacyl-CoA dehydrogenase / enoyl-CoA hydratase / 3-hydroxybutyryl-CoA epimerase: fadJ; 3-hydroxyacyl-CoA dehydrogenase / enoyl-CoA hydratase / 3-hydroxybutyryl-CoA epimerase / enoyl-CoA isomerase: fadB.
7) (S)-3-Hydroxytetradecanoyl-CoA <=> 3-Oxotetradecanoyl-CoA. (S)-3-Hydroxytetradecanoyl-CoA + NAD+ <=> 3-Oxotetradecanoyl-CoA + NADH (R04739, EC 1.1.1.35). Catalysed by 3-hydroxyacyl-CoA dehydrogenase / enoyl-CoA hydratase / 3-hydroxybutyryl-CoA epimerase: fadJ; 3-hydroxyacyl-CoA dehydrogenase / enoyl-CoA hydratase / 3-hydroxybutyryl-CoA epimerase / enoyl-CoA isomerase: fadB.
8) 3-Oxotetradecanoyl-CoA <=> Lauroyl-CoA + Acetyl-CoA. Lauroyl-CoA + Acetyl-CoA <=> CoA + 3-Oxotetradecanoyl-CoA (R03858, EC 2.3.1.16). Catalysed by acetyl-CoA acyltransferase: fadA, fadI.
9) Lauroyl-CoA => 2-trans-Dodecenoyl-CoA. Lauroyl-CoA + FAD <=> 2-trans-Dodecenoyl-CoA + FADH2 (R03857, EC 1.3.99.-). Catalysed by acyl-CoA dehydrogenase: CH54_3579.
10) 2-trans-Dodecenoyl-CoA <=> (S)-3-Hydroxydodecanoyl-CoA. (S)-3-Hydroxydodecanoyl-CoA <=> 2-trans-Dodecenoyl-CoA + H2O (R04170, EC 4.2.1.17). Catalysed by 3-hydroxyacyl-CoA dehydrogenase / enoyl-CoA hydratase / 3-hydroxybutyryl-CoA epimerase: fadJ; 3-hydroxyacyl-CoA dehydrogenase / enoyl-CoA hydratase / 3-hydroxybutyryl-CoA epimerase / enoyl-CoA isomerase: fadB.
11) (S)-3-Hydroxydodecanoyl-CoA <=> 3-Oxododecanoyl-CoA. (S)-3-Hydroxydodecanoyl-CoA + NAD+ <=> 3-Oxododecanoyl-CoA + NADH + H+ (R04741, EC 1.1.1.35). Catalysed by 3-hydroxyacyl-CoA dehydrogenase / enoyl-CoA hydratase / 3-hydroxybutyryl-CoA epimerase: fadJ; 3-hydroxyacyl-CoA dehydrogenase / enoyl-CoA hydratase / 3-hydroxybutyryl-CoA epimerase / enoyl-CoA isomerase: fadB.
12) 3-Oxododecanoyl-CoA <=> Decanoyl-CoA + Acetyl-CoA. Decanoyl-CoA + Acetyl-CoA <=> CoA + 3-Oxododecanoyl-CoA (R04742, EC 2.3.1.16). Catalysed by acetyl-CoA acyltransferase: fadA, fadI.
13) Decanoyl-CoA => trans-Dec-2-enoyl-CoA. Decanoyl-CoA + FAD <=> trans-Dec-2-enoyl-CoA + FADH2 (R04754, EC 1.3.99.-). Catalysed by acyl-CoA dehydrogenase: CH54_3579.
14) trans-Dec-2-enoyl-CoA <=> (S)-Hydroxydecanoyl-CoA. (S)-Hydroxydecanoyl-CoA <=> trans-Dec-2-enoyl-CoA + H2O (R04744, EC 4.2.1.17). Catalysed by 3-hydroxyacyl-CoA dehydrogenase / enoyl-CoA hydratase / 3-hydroxybutyryl-CoA epimerase: fadJ; 3-hydroxyacyl-CoA dehydrogenase / enoyl-CoA hydratase / 3-hydroxybutyryl-CoA epimerase / enoyl-CoA isomerase: fadB.
15) (S)-Hydroxydecanoyl-CoA <=> 3-Oxodecanoyl-CoA. Reaction R04743. No gene is listed for this step.
16) 3-Oxodecanoyl-CoA <=> Octanoyl-CoA + Acetyl-CoA. Octanoyl-CoA + Acetyl-CoA <=> CoA + 3-Oxodecanoyl-CoA (R03778, EC 2.3.1.16). Catalysed by acetyl-CoA acyltransferase: fadA, fadI.
17) Octanoyl-CoA => trans-Oct-2-enoyl-CoA. Octanoyl-CoA + FAD <=> trans-Oct-2-enoyl-CoA + FADH2 (R03777, EC 1.3.99.-). Catalysed by acyl-CoA dehydrogenase: CH54_3579.
18) trans-Oct-2-enoyl-CoA <=> (S)-3-Hydroxyoctanoyl-CoA. (S)-3-Hydroxyoctanoyl-CoA <=> trans-Oct-2-enoyl-CoA + H2O (R04746, EC 4.2.1.17). Catalysed by 3-hydroxyacyl-CoA dehydrogenase / enoyl-CoA hydratase / 3-hydroxybutyryl-CoA epimerase: fadJ; 3-hydroxyacyl-CoA dehydrogenase / enoyl-CoA hydratase / 3-hydroxybutyryl-CoA epimerase / enoyl-CoA isomerase: fadB.
19) (S)-3-Hydroxyoctanoyl-CoA <=> 3-Oxooctanoyl-CoA. (S)-3-Hydroxyoctanoyl-CoA + NAD+ <=> 3-Oxooctanoyl-CoA + NADH + H+ (R04745, EC 1.1.1.35). Catalysed by 3-hydroxyacyl-CoA dehydrogenase / enoyl-CoA hydratase / 3-hydroxybutyryl-CoA epimerase: fadJ; 3-hydroxyacyl-CoA dehydrogenase / enoyl-CoA hydratase / 3-hydroxybutyryl-CoA epimerase / enoyl-CoA isomerase: fadB.
20) 3-Oxooctanoyl-CoA <=> Hexanoyl-CoA + Acetyl-CoA. Hexanoyl-CoA + Acetyl-CoA <=> CoA + 3-Oxooctanoyl-CoA (R04747, EC 2.3.1.16). Catalysed by acetyl-CoA acyltransferase: fadA, fadI.
21) Hexanoyl-CoA => trans-Hex-2-enoyl-CoA. Hexanoyl-CoA + FAD <=> trans-Hex-2-enoyl-CoA + FADH2 (R04751, EC 1.3.99.-). Catalysed by acyl-CoA dehydrogenase: CH54_3579.
22) trans-Hex-2-enoyl-CoA <=> (S)-Hydroxyhexanoyl-CoA. (S)-Hydroxyhexanoyl-CoA <=> trans-Hex-2-enoyl-CoA + H2O (R04749, EC 4.2.1.17). Catalysed by 3-hydroxyacyl-CoA dehydrogenase / enoyl-CoA hydratase / 3-hydroxybutyryl-CoA epimerase: fadJ; 3-hydroxyacyl-CoA dehydrogenase / enoyl-CoA hydratase / 3-hydroxybutyryl-CoA epimerase / enoyl-CoA isomerase: fadB.
23) (S)-Hydroxyhexanoyl-CoA <=> 3-Oxohexanoyl-CoA. (S)-Hydroxyhexanoyl-CoA + NAD+ <=> 3-Oxohexanoyl-CoA + NADH + H+ (R04748, EC 1.1.1.35). Catalysed by 3-hydroxyacyl-CoA dehydrogenase / enoyl-CoA hydratase / 3-hydroxybutyryl-CoA epimerase: fadJ; 3-hydroxyacyl-CoA dehydrogenase / enoyl-CoA hydratase / 3-hydroxybutyryl-CoA epimerase / enoyl-CoA isomerase: fadB.
24) 3-Oxohexanoyl-CoA <=> Butanoyl-CoA + Acetyl-CoA. Acetyl-CoA + Butanoyl-CoA <=> CoA + 3-Oxohexanoyl-CoA (R01177, EC 2.3.1.16). Catalysed by acetyl-CoA acyltransferase: fadA, fadI.
25) Butanoyl-CoA => Crotonoyl-CoA. Butanoyl-CoA + FAD <=> FADH2 + Crotonoyl-CoA (R01175, EC 1.3.99.-). Catalysed by acyl-CoA dehydrogenase: CH54_3579.
26) Crotonoyl-CoA <=> (S)-3-Hydroxybutanoyl-CoA. (S)-3-Hydroxybutanoyl-CoA <=> Crotonoyl-CoA + H2O (R03026, EC 4.2.1.17). Catalysed by 3-hydroxyacyl-CoA dehydrogenase / enoyl-CoA hydratase / 3-hydroxybutyryl-CoA epimerase: fadJ; 3-hydroxyacyl-CoA dehydrogenase / enoyl-CoA hydratase / 3-hydroxybutyryl-CoA epimerase / enoyl-CoA isomerase: fadB.
27) (S)-3-Hydroxybutanoyl-CoA <=> Acetoacetyl-CoA. (S)-3-Hydroxybutanoyl-CoA + NAD+ <=> Acetoacetyl-CoA + NADH + H+ (R01975, EC 1.1.1.35). Catalysed by 3-hydroxyacyl-CoA dehydrogenase / enoyl-CoA hydratase / 3-hydroxybutyryl-CoA epimerase: fadJ; 3-hydroxyacyl-CoA dehydrogenase / enoyl-CoA hydratase / 3-hydroxybutyryl-CoA epimerase / enoyl-CoA isomerase: fadB.
28) Acetoacetyl-CoA <=> Acetyl-CoA. 2 Acetyl-CoA <=> CoA + Acetoacetyl-CoA (R00238, EC 2.3.1.16). Catalysed by acetyl-CoA acyltransferase: fadA, fadI.

## Further reactions
* Hexadecanoic acid <=> Palmitoyl-CoA. ATP + Hexadecanoic acid + CoA <=> AMP + Palmitoyl-CoA + Diphosphate (R01280, EC 6.2.1.3). Catalysed by long-chain-fatty-acid---CoA ligase: CH54_604, CH54_1793.
* (S)-3-Hydroxybutanoyl-CoA <=> (R)-3-Hydroxybutanoyl-CoA (R03276, EC 5.1.2.3). Catalysed by 3-hydroxyacyl-CoA dehydrogenase / enoyl-CoA hydratase / 3-hydroxybutyryl-CoA epimerase: fadJ; 3-hydroxyacyl-CoA dehydrogenase / enoyl-CoA hydratase / 3-hydroxybutyryl-CoA epimerase / enoyl-CoA isomerase: fadB.
* Acyl-carrier protein + Long-chain fatty acid <=> Long-chain acyl-[acyl-carrier protein]. ATP + Long-chain fatty acid + Acyl-carrier protein <=> AMP + Diphosphate + Long-chain acyl-[acyl-carrier protein] (R01406, EC 6.2.1.20). Catalysed by acyl-[acyl-carrier-protein]-phospholipid O-acyltransferase / long-chain-fatty-acid--[acyl-carrier-protein] ligase: CH54_3479.
* cis,cis-3,6-Dodecadienoyl-CoA <=> trans,cis-Lauro-2,6-dienoyl-CoA (R04756, EC 5.3.3.8). Catalysed by 3-hydroxyacyl-CoA dehydrogenase / enoyl-CoA hydratase / 3-hydroxybutyryl-CoA epimerase / enoyl-CoA isomerase: fadB.
* Primary alcohol <=> Aldehyde. Primary alcohol + NAD+ <=> Aldehyde + NADH + H+ (R00623, EC 1.1.1.1). Catalysed by S-(hydroxymethyl)glutathione dehydrogenase / alcohol dehydrogenase: CH54_1031; acetaldehyde dehydrogenase / alcohol dehydrogenase: CH54_551.

## Modules complete in this genome
* beta-Oxidation, acyl-CoA synthesis (M00086)
* beta-Oxidation (M00087)
